Coenzyme A biosynthesis in [Pasteurella] mairii

Class: Cofactor biosynthesis. Proteins placed by automatic annotation (unreviewed entries).

Sub-pathway: CoA from (R)-pantothenate
Step 1 of 5: pantothenate kinase (EC 2.7.1.33). Genes: coaA (NCTC10699_02327, A0A379B997)
  (R)-pantothenate + ATP = (R)-4'-phosphopantothenate + ADP + H(+) [RHEA:16373]
Step 3 of 5: phosphopantothenoylcysteine decarboxylase (EC 4.1.1.36); phosphopantothenate--cysteine ligase (CTP) (EC 6.3.2.5). Genes: coaBC (NCTC10699_01766, A0A379B658)
  N-[(R)-4-phosphopantothenoyl]-L-cysteine + H(+) = (R)-4'-phosphopantetheine + CO2 [RHEA:16793]
  (R)-4'-phosphopantothenate + L-cysteine + CTP = N-[(R)-4-phosphopantothenoyl]-L-cysteine + CMP + diphosphate + H(+) [RHEA:19397]
Step 4 of 5: pantetheine-phosphate adenylyltransferase (EC 2.7.7.3). Genes: coaD (NCTC10699_01938, A0A379B7R6)
  (R)-4'-phosphopantetheine + ATP + H(+) = 3'-dephospho-CoA + diphosphate [RHEA:19801]
Step 5 of 5: dephospho-CoA kinase (EC 2.7.1.24). Genes: coaE (NCTC10699_02280, A0A379B8K3)
  3'-dephospho-CoA + ATP = ADP + CoA + H(+) [RHEA:18245]
